Glycolysis / Gluconeogenesis in Desulfuromusa kysingii DSM 7343
Subsystem of EMBL GEMs Desulfuromusa kysingii DSM 7343, a genome-scale metabolic model of Desulfuromusa kysingii DSM 7343. It holds 20 reactions and 30 genes.
The model file names no subsystems; reactions are grouped by the subsystem or pathway that their identifiers have in BiGG, VMH, KEGG or MetaCyc, so a group may be only a fragment of its pathway.

reaction | equation | compartment | EC | gene rule | PMID
ALCD2y: Alcohol dehydrogenase (ethanol, NADP) | Ethanol + NADP+ <=> Acetaldehyde + H+ + NADPH | cytosol | 1.1.1.1, 1.1.1.184, 1.1.1.2 | WP_092348069.1 | -
ENO: Enolase | D-Glycerate 2-phosphate <=> H2O + Phosphoenolpyruvate | cytosol | 4.2.1.11 | WP_092345588.1 | -
PYK: Pyruvate kinase | ADP + H+ + Phosphoenolpyruvate => ATP + Pyruvate | cytosol | 2.7.1.40 | WP_092344605.1 or WP_092350336.1 | -
PDH: Pyruvate dehydrogenase | CoA + NAD+ + Pyruvate => Acetyl-CoA + CO2 + NADH | cytosol | 2.3.1.12 | WP_092344260.1 and WP_092344261.1 and WP_092344262.1 | -
GCCc: Glycine-cleavage complex | NAD+ + Dihydrolipolprotein => H+ + NADH + Lipoylprotein | cytosol | 1.8.1.4 | WP_092344358.1 or WP_092345089.1 or WP_092350078.1 or (WP_092345964.1 and WP_092345966.1 and WP_092345968.1 and WP_092350078.1) | -
PEPCK_re: PEPCK re | GTP + Oxaloacetate => CO2 + GDP + Phosphoenolpyruvate | cytosol | 4.1.1.32 | WP_092347451.1 | -
PGM: Phosphoglycerate mutase | D-Glycerate 2-phosphate <=> 3-Phospho-D-glycerate | cytosol | 5.4.2.12 | WP_092349299.1 or WP_092349847.1 or WP_092350145.1 | -
PGK: Phosphoglycerate kinase | 3-Phospho-D-glycerate + ATP <=> 3-Phospho-D-glyceroyl phosphate + ADP | cytosol | 2.7.2.3 | WP_092347989.1 | -
GAPD: Glyceraldehyde-3-phosphate dehydrogenase | Glyceraldehyde 3-phosphate + NAD+ + Phosphate <=> 3-Phospho-D-glyceroyl phosphate + H+ + NADH | cytosol | 1.2.1.59 | WP_092346442.1 or WP_092347991.1 | -
GAPDi_nadp: Glyceraldehyde-3-phosphate dehydrogenase (NAD(P)+) (phosphorylating) | 3-Phospho-D-glyceroyl phosphate + H+ + NADPH => Glyceraldehyde 3-phosphate + NADP+ + Phosphate | cytosol | 1.2.1.59 | WP_092347991.1 | -
FBA: Fructose-bisphosphate aldolase | D-Fructose 1,6-bisphosphate <=> Dihydroxyacetone phosphate + Glyceraldehyde 3-phosphate | cytosol | 4.1.2.13 | WP_092346440.1 | -
TPI: Triose-phosphate isomerase | Dihydroxyacetone phosphate <=> Glyceraldehyde 3-phosphate | cytosol | 5.3.1.1 | WP_092347986.1 or WP_092347989.1 | -
FBP: Fructose-bisphosphatase | D-Fructose 1,6-bisphosphate + H2O => D-Fructose 6-phosphate + Phosphate | cytosol | 3.1.3.11 | WP_092350442.1 or WP_092350875.1 | -
PFK: Phosphofructokinase | ATP + D-Fructose 6-phosphate => ADP + D-Fructose 1,6-bisphosphate + H+ | cytosol | 2.7.1.11 | WP_092346037.1 | -
PGI: Glucose-6-phosphate isomerase | D-Glucose 6-phosphate <=> D-Fructose 6-phosphate | cytosol | 5.3.1.9 | WP_092344156.1 | -
G6PP: Glucose-6-phosphate phosphatase | D-Glucose 6-phosphate + H2O => D-Glucose + Phosphate | cytosol | 3.1.3.9 | WP_092344155.1 | -
HEX1: Hexokinase (D-glucose:ATP) | ATP + D-Glucose => ADP + D-Glucose 6-phosphate + H+ | cytosol | 2.7.1.2 | - | -
GLCP: Glycogen phosphorylase | Glycogen + Phosphate => D-Glucose 1-phosphate | cytosol | - | WP_092344767.1 | -
GLGC: Glucose-1-phosphate adenylyltransferase | ATP + D-Glucose 1-phosphate + H+ => ADPglucose + Diphosphate | cytosol | 2.7.7.27 | WP_092343949.1 | -
GLCS1: Glycogen synthase (ADPGlc) | ADPglucose => ADP + Glycogen + H+ | cytosol | 2.4.1.21 | WP_092345786.1 | -